# Protein degradation > peptide tagging > Related-to-Ubiquitin (RUB/NEDD8)-anchor modification (neddylation) > RUB ligase E3 activities > RUB ligase E3 protein (RBX1)

Organism: Arabidopsis thaliana
Source: MapMan bin assignment (Mercator4 X4, Ensembl Plants 39)

Genes assigned to this bin (2):
- AT3G42830 (RING/U-box superfamily protein)
- RBX1 (RING-box 1)

Identifier: 19.4.3.6.1
Parent bin: Protein degradation > peptide tagging > Related-to-Ubiquitin (RUB/NEDD8)-anchor modification (neddylation) > RUB ligase E3 activities
